L-kynurenine degradation in Clavibacter zhangzhiyongii

Class: Amino-acid degradation. Proteins placed by automatic annotation (unreviewed entries).

Sub-pathway: L-alanine and anthranilate from L-kynurenine
Step 1 of 1: kynureninase (EC 3.7.1.3). Genes: H9X71_02125 (A0A7L7Z3B0)
  L-kynurenine + H2O = anthranilate + L-alanine + H(+) [RHEA:16813]
  3-hydroxy-L-kynurenine + H2O = 3-hydroxyanthranilate + L-alanine + H(+) [RHEA:25143]
